Organism: Sellimonas intestinalis. Proteins placed by automatic annotation (unreviewed entries).

Member: phenylacetate--CoA ligase (EC 6.2.1.30). Genes: DW016_10795 (A0A3E3K132), DW016_10815 (A0A3E3K138)
  2-phenylacetate + ATP + CoA = phenylacetyl-CoA + AMP + diphosphate [RHEA:20956]

Pathway: phenylacetate degradation (aromatic compound metabolism) in Sellimonas intestinalis.
